RNA biosynthesis > organelle machinery > RNA polymerase activities
Pisum sativum, MapMan bin assignment (PLAZA 5.0)

Identifier: 15.6.1
Parent bin: RNA biosynthesis > organelle machinery
Child terms with annotated genes: RNA biosynthesis > organelle machinery > RNA polymerase activities > nuclear-encoded organellar RNA polymerase (NEP) (2); RNA biosynthesis > organelle machinery > RNA polymerase activities > plastid-encoded RNA polymerase (PEP) complex (26)

RNA biosynthesis > organelle machinery > RNA polymerase activities > nuclear-encoded organellar RNA polymerase (NEP) (2):
Psat3g194560, Psat4g123320

RNA biosynthesis > organelle machinery > RNA polymerase activities > plastid-encoded RNA polymerase (PEP) complex (26):
Psat6g141840, Psat4g126120, Psat5g075920, Psat1g150560, Psat7g176880, Psat6g141320, Psat4g125600, Psat5g140160, Psat6g237480, Psat7g210440, Psat4g147920, Psat6g049640, Psat1g191560, Psat2g131680, Psat6g158840, Psat5g112920, Psat7g243520, Psat7g032760, Psat5g084760, Psat4g110760, Psat0s6357g0040, Psat1g050880, Psat7g241800, Psat6g036520, Psat5g221760,
Psat4g055880
